AGORA2 Coprococcus eutactus ERR1204040, a genome-scale metabolic model of Coprococcus eutactus ERR1204040: subsystems with one or two reactions

- L-arabinitol + NADP+ <=> L-arabinose + H+ + NADPH in the cytosol. L-arabinitol:NADP oxidoreductase (EC 1.1.1.21), encoded by ERR1204040.contigs.RAST.CDS.1938.
Subsystem: Pentose and glucuronate interconversions

- L-cysteinylglycine + H2O => L-cysteine + Glycine in the cytosol. Alanyl Aminopeptidase (Cys-Gly) (EC 3.4.11.1, 3.4.11.2, 3.4.11.23, 3.4.13.-, 3.4.13.18), encoded by (ERR1204040.contigs.RAST.CDS.1215 or ERR1204040.contigs.RAST.CDS.678) or ERR1204040.contigs.RAST.CDS.1026 or ERR1204040.contigs.RAST.CDS.1935.
- L-cysteinylglycine + L-glutamate => Reduced glutathione + H2O in the cytosol. Gamma-glutamyltransferase (EC 2.3.2.2), no gene assigned.
Subsystem: Glutathione metabolism

- L-aspartate + H+ => beta-alanine + CO2 in the cytosol. Aspartate 1-Decarboxylase (EC 4.1.1.11, 4.1.1.15), encoded by ERR1204040.contigs.RAST.CDS.519.
Subsystem: Beta-alanine metabolism

- Holocarboxylase (biotin covalent bound to Lys residue of apoC) + ATP + Bicarbonate => ADP + Carboxybiotin-carboxyl-carrier protein + H+ + phosphate in the cytosol. biotin-carboxyl-carrier-protein:carbon-dioxide ligase (ADP-forming), encoded by unknown gene and ERR1204040.contigs.RAST.CDS.1413 and unknown genes.
- S-Adenosyl-L-methionine + Dethiobiotin + Sulfur => Biotin + 5-Deoxyadenosine + H+ + L-methionine in the cytosol. Biotin synthase (EC 2.8.1.6), encoded by ERR1204040.contigs.RAST.CDS.1286.
Subsystem: Biotin metabolism

- 2-Carboxy-2,5-dihydro-5-oxofuran-2-acetate + H+ => 5-Oxo-4,5-dihydrofuran-2-acetate + CO2 in the cytosol. 4-carboxymuconolactone decarboxylase (EC 4.1.1.44), encoded by ERR1204040.contigs.RAST.CDS.198.
Subsystem: Benzoate degradation

- phosphate + Sucrose <=> D-Fructose + D-Glucose 1-phosphate in the cytosol. Glucosyltransferase IV, reversible (EC 2.4.1.-), encoded by ERR1204040.contigs.RAST.CDS.1332.
Subsystem: Lipopolysaccharide biosynthesis

- L-Glutamyl-tRNA(Glu) + H+ + NADPH => L-Glutamate 1-semialdehyde + NADP+ + tRNA (Glu) in the cytosol. glutamyl-tRNA reductase (EC 1.2.1.70), encoded by ERR1204040.contigs.RAST.CDS.1546.
- ATP + L-glutamate + tRNA (Glu) => AMP + L-Glutamyl-tRNA(Glu) + Diphosphate in the cytosol. Glutamyl-tRNA synthetase (EC 6.1.1.17), encoded by ERR1204040.contigs.RAST.CDS.586.
Subsystem: tRNA Charging

- GTP + H2O => 7,8-dihydroneopterin 3-triphosphate(4-) + Formate + H+ in the cytosol. GTP Cyclohydrolase I (EC 3.5.4.16), encoded by ERR1204040.contigs.RAST.CDS.1458.
Subsystem: Tetrahydrobiopterin metabolism

- H2O + Isochorismate => 2,3-Dihydro-2,3-dihydroxybenzoate + Pyruvate in the cytosol. isochorismatase (EC 3.3.2.1), encoded by ERR1204040.contigs.RAST.CDS.1647.
Subsystem: Biosynthesis of siderophore group nonribosomal peptides

- H2O + Diphosphate => H+ + 2 phosphate in the cytosol. Inorganic Diphosphatase (EC 3.6.1.1), encoded by ERR1204040.contigs.RAST.CDS.2604.
Subsystem: Oxidative phosphorylation

- Naphthyl-2-methyl-succinic acid + Succinyl-CoA <=> Naphthyl-2-methyl-succinyl-CoA + Succinate in the cytosol. Acetyl-CoA:acetoacetyl-CoA transferase, alpha subunit (EC 2.8.3.8) (EC 2.8.3.-), encoded by unknown gene and ERR1204040.contigs.RAST.CDS.357.
Subsystem: Naphthalene degradation

- dTDP-glucose(2-) => dTDP-4-dehydro-6-deoxy-alpha-D-glucose(2-) + H2O in the cytosol. DTDPglucose 4, 6-Dehydratase (EC 4.2.1.46), encoded by ERR1204040.contigs.RAST.CDS.1353 or ERR1204040.contigs.RAST.CDS.1597.
Subsystem: Nucleotide sugar metabolism

- Hydrogen peroxide + Reduced thioredoxin => 2 H2O + Oxidized thioredoxin in the cytosol. hydrogen peroxide reductase (thioredoxin) (EC 1.11.1.7), encoded by ERR1204040.contigs.RAST.CDS.1542 or ERR1204040.contigs.RAST.CDS.65.
Subsystem: ROS detoxification